1,6-anhydro-N-acetylmuramate degradation in Brucella microti CCM 4915

Class: Amino-sugar metabolism. Proteins placed by automatic annotation (unreviewed entries).

Member: anhydro-N-acetylmuramic acid kinase (EC 2.7.1.170). Genes: anmK (BMI_I925, C7LBM7)
  1,6-anhydro-N-acetyl-beta-muramate + ATP + H2O = N-acetyl-D-muramate 6-phosphate + ADP + H(+) [RHEA:24952]
